Glycerol degradation via glycerol kinase pathway in Saitozyma podzolica

Class: Polyol metabolism. Proteins placed by automatic annotation (unreviewed entries).

Other members. Genes: GUT1 (EHS25_002495, A0A427YEB8)
